EMBL GEMs Sulfurivirga caldicuralii DSM 17737: Lysine biosynthesis
Organism: Sulfurivirga caldicuralii DSM 17737
3 reactions and 2 genes.
The model file names no subsystems; reactions are grouped by the subsystem or pathway that their identifiers have in BiGG, VMH, KEGG or MetaCyc, so a group may be only a fragment of its pathway.

reaction | equation | compartment | EC | gene rule | PMID
THPAT: L-2,3,4,5-tetrahydrodipicolinate N2-acetyltransferase | Acetyl-CoA + H2O + 2,3,4,5-Tetrahydrodipicolinate -> CoA + N-Acetyl-L-2-amino-6-oxopimelate | cytosol | 2.3.1.89 | WP_074200905.1 | -
ADAPAT: E N-acetyl-L,L-diaminopimelate aminotransferase | L-Glutamate + N-Acetyl-L-2-amino-6-oxopimelate <-> 2-Oxoglutarate + N6-Acetyl-LL-2,6-diaminoheptanedioate | cytosol | 2.6.1.- | WP_074200793.1 | -
DAPDA: N-acetyl-L,L-diaminopimelate deacetylase | H2O + N6-Acetyl-LL-2,6-diaminoheptanedioate <-> LL-2,6-Diaminoheptanedioate + Acetate | cytosol | 3.5.1.47 | - | -

Genes: WP_074200793.1, WP_074200905.1